Oxidative phosphorylation - Rhodocytophaga rosea
KEGG pathway rhoz00190
Organism: Rhodocytophaga rosea (Prokaryotes > Bacteria > Bacteroidota > Rhodocytophaga)
Derived from the reference map by orthology, which does not show that the pathway is active here.
Class: Metabolism > Energy metabolism

Reactions
- Succinate + Quinone => Fumarate + Hydroquinone. Quinone + Succinate <=> Hydroquinone + Fumarate (R02164, EC 1.3.5.1). Catalysed by succinate dehydrogenase flavoprotein subunit: GXP67_07545; succinate dehydrogenase iron-sulfur subunit: GXP67_07550; succinate dehydrogenase cytochrome b subunit: GXP67_07540.
- Ubiquinone + NADH + H+ => Ubiquinol + NAD+. Ubiquinone + NADH + H+ + 4 H+ <=> Ubiquinol + NAD+ + 4 H+ (R11945, EC 7.1.1.2). Catalysed by NADH-quinone oxidoreductase subunit A: GXP67_21240; NADH-quinone oxidoreductase subunit B: GXP67_21245; NADH-quinone oxidoreductase subunit C: GXP67_17930; NADH-quinone oxidoreductase subunit D: GXP67_18415; NADH-quinone oxidoreductase subunit H: GXP67_34615; NADH-quinone oxidoreductase subunit L: GXP67_24160, nuoL (GXP67_26905); NADH-quinone oxidoreductase subunit M: GXP67_26900; NAD(P)H-quinone oxidoreductase subunit 4L: nuoK (GXP67_26910).

Other genes on the map
- GXP67_11920: NAD(P)/FAD-dependent oxidoreductase [K03885; EC 1.6.5.9]
- GXP67_22860: NAD(P)/FAD-dependent oxidoreductase [K03885; EC 1.6.5.9]
- GXP67_32015: NAD(P)/FAD-dependent oxidoreductase [K03885; EC 1.6.5.9]
- GXP67_33195: NAD(P)/FAD-dependent oxidoreductase [K03885; EC 1.6.5.9]
- cyoE (GXP67_08025): protoheme IX farnesyltransferase [K02257; EC 2.5.1.141]
- GXP67_08010: cytochrome C oxidase subunit IV family protein [K02277; EC 7.1.1.9]
- GXP67_08015: cytochrome oxidase subunit III [K02276; EC 7.1.1.9]
- GXP67_08020: cytochrome oxidase subunit III [K02276; EC 7.1.1.9]
- GXP67_24300: heme-copper oxidase subunit III [K02276; EC 7.1.1.9]
- GXP67_08035: cytochrome c oxidase subunit I [K02274; EC 7.1.1.9]
- GXP67_08040: cytochrome c oxidase subunit II [K02275; EC 7.1.1.9]
- GXP67_08030: heme A synthase [K02259; EC 1.17.99.9]
- GXP67_10055: c-type cytochrome [K00405]
- ccoN (GXP67_20505): cytochrome-c oxidase, cbb3-type subunit I [K15862; EC 7.1.1.9]
- GXP67_20510: cytochrome C oxidase Cbb3 [K00407]
- GXP67_20515: c-type cytochrome [K00406]
- GXP67_04335: cytochrome ubiquinol oxidase subunit I [K00425; EC 7.1.1.7]
- GXP67_04330: cytochrome d ubiquinol oxidase subunit II [K00426; EC 7.1.1.7]
- GXP67_14170: carbohydrate-binding protein [K08738]
- GXP67_17425: carbohydrate-binding protein [K08738]
- GXP67_19315: carbohydrate-binding protein [K08738]
- GXP67_20225: carbohydrate-binding protein [K08738]
- GXP67_22175: carbohydrate-binding protein [K08738]
- GXP67_27155: carbohydrate-binding protein [K08738]
- GXP67_35060: c-type cytochrome [K08738]
- GXP67_35465: glycosyl hydrolase [K08738]
- GXP67_21460: F0F1 ATP synthase subunit alpha [K02111; EC 7.1.2.2, 7.2.2.1]
- atpG (GXP67_21465): ATP synthase F1 subunit gamma [K02115]
- atpH (GXP67_21455): ATP synthase F1 subunit delta [K02113]
- atpC (GXP67_30005): ATP synthase F1 subunit epsilon [K02114]
- atpB (GXP67_21440): F0F1 ATP synthase subunit A [K02108]
- GXP67_21450: F0F1 ATP synthase subunit B [K02109]
- atpE (GXP67_21445): ATP synthase F0 subunit C [K02110]
- GXP67_07460: hypothetical protein [K02152]
- GXP67_08115: inorganic diphosphatase [K01507; EC 3.6.1.1]
- GXP67_34035: inorganic diphosphatase [K01507; EC 3.6.1.1]
- ppk1 (GXP67_19420): polyphosphate kinase 1 [K00937; EC 2.7.4.1]
- ppk1 (GXP67_20495): polyphosphate kinase 1 [K00937; EC 2.7.4.1]
- ppk1 (GXP67_32465): polyphosphate kinase 1 [K00937; EC 2.7.4.1]

Modules complete in this genome
- Cytochrome c oxidase, cbb3-type (M00156)
- Cytochrome c oxidase, prokaryotes (M00155)
